XMP biosynthesis via de novo pathway in Blautia faecicola

Class: Purine metabolism. Proteins placed by automatic annotation (unreviewed entries).

Sub-pathway: XMP from IMP
Step 1 of 1: IMP dehydrogenase (EC 1.1.1.205). Genes: guaB (ETP43_03790, A0A4Q1RFP5)
  IMP + NAD(+) + H2O = XMP + NADH + H(+) [RHEA:11708]
